Organism: Medicago truncatula
Source: MapMan bin assignment (PLAZA 5.0)

Genes assigned to this bin (7):
Medtr4g069800, Medtr7g082980, Medtr5g026840, Medtr4g034690, Medtr1g086940, Medtr7g109610, Medtr0002s0730

MapMan bin: Protein homeostasis > proteolysis > serine-type peptidase activities > chloroplast Clp-type protease complex > proteolytic core component ClpP1/3-6
Identifier: 19.4.2.9.1
Parent bin: Protein homeostasis > proteolysis > serine-type peptidase activities > chloroplast Clp-type protease complex
